A KEGG organism pathway
Organism: Microbacterium caowuchunii (Prokaryotes > Bacteria > Actinomycetota > Microbacterium)
Derived from the reference map by orthology, which does not show that the pathway is active here.

Reaction sequence 1
1. Pyruvate => (S)-2-Acetolactate. (S)-2-Acetolactate + CO2 <=> 2 Pyruvate (R00226, EC 2.2.1.6). Catalysed by acetolactate synthase I/II/III large subunit: F6J84_06315, F6J84_11765; acetolactate synthase I/III small subunit: ilvN (F6J84_06320).
2. (S)-2-Acetolactate <=> 3-Hydroxy-3-methyl-2-oxobutanoic acid (R05071, EC 1.1.1.86). Catalysed by ketol-acid reductoisomerase: ilvC (F6J84_06325).
3. 3-Hydroxy-3-methyl-2-oxobutanoic acid <=> (R)-2,3-Dihydroxy-3-methylbutanoate. (R)-2,3-Dihydroxy-3-methylbutanoate + NADP+ <=> 3-Hydroxy-3-methyl-2-oxobutanoic acid + NADPH + H+ (R04440, EC 1.1.1.86). Catalysed by ketol-acid reductoisomerase: ilvC.
  Alternative to steps 2-3: (S)-2-Acetolactate => (R)-2,3-Dihydroxy-3-methylbutanoate. (R)-2,3-Dihydroxy-3-methylbutanoate + NADP+ <=> (S)-2-Acetolactate + NADPH + H+ (R04439, EC 1.1.1.86). Catalysed by ketol-acid reductoisomerase: ilvC.
4. (R)-2,3-Dihydroxy-3-methylbutanoate => 3-Methyl-2-oxobutanoic acid. (R)-2,3-Dihydroxy-3-methylbutanoate <=> 3-Methyl-2-oxobutanoic acid + H2O (R04441, EC 4.2.1.9). Catalysed by dihydroxy-acid dehydratase: ilvD (F6J84_06310), F6J84_13300.
5. 3-Methyl-2-oxobutanoic acid => L-Valine. L-Valine + 2-Oxoglutarate <=> 3-Methyl-2-oxobutanoic acid + L-Glutamate (R01214, EC 2.6.1.42). Catalysed by branched-chain amino acid aminotransferase: F6J84_06360.
6. New starting compound: 2-Oxobutanoate => (S)-2-Aceto-2-hydroxybutanoate. Pyruvate + 2-Oxobutanoate <=> (S)-2-Aceto-2-hydroxybutanoate + CO2 (R08648, EC 2.2.1.6). Catalysed by acetolactate synthase I/II/III large subunit: F6J84_06315, F6J84_11765; acetolactate synthase I/III small subunit: ilvN.
7. (S)-2-Aceto-2-hydroxybutanoate <=> (R)-3-Hydroxy-3-methyl-2-oxopentanoate (R05069, EC 1.1.1.86). Catalysed by ketol-acid reductoisomerase: ilvC.
8. (R)-3-Hydroxy-3-methyl-2-oxopentanoate <=> (R)-2,3-Dihydroxy-3-methylpentanoate. (R)-2,3-Dihydroxy-3-methylpentanoate + NADP+ <=> (R)-3-Hydroxy-3-methyl-2-oxopentanoate + NADPH + H+ (R05068, EC 1.1.1.86). Catalysed by ketol-acid reductoisomerase: ilvC.
9. (R)-2,3-Dihydroxy-3-methylpentanoate => (S)-3-Methyl-2-oxopentanoic acid. (R)-2,3-Dihydroxy-3-methylpentanoate <=> (S)-3-Methyl-2-oxopentanoic acid + H2O (R05070, EC 4.2.1.9). Catalysed by dihydroxy-acid dehydratase: ilvD, F6J84_13300.
10. (S)-3-Methyl-2-oxopentanoic acid => L-Isoleucine. L-Isoleucine + 2-Oxoglutarate <=> (S)-3-Methyl-2-oxopentanoic acid + L-Glutamate (R02199, EC 2.6.1.42). Catalysed by branched-chain amino acid aminotransferase: F6J84_06360.

Reaction sequence 2
1. 3-Methyl-2-oxobutanoic acid + Acetyl-CoA => alpha-Isopropylmalate. alpha-Isopropylmalate + CoA <=> Acetyl-CoA + 3-Methyl-2-oxobutanoic acid + H2O (R01213, EC 2.3.3.13). Catalysed by 2-isopropylmalate synthase: leuA (F6J84_08535).
2. alpha-Isopropylmalate <=> (2R,3S)-3-Isopropylmalate. alpha-Isopropylmalate <=> 2-Isopropylmaleate + H2O (R03968, EC 4.2.1.33). Catalysed by 3-isopropylmalate/(R)-2-methylmalate dehydratase large subunit: leuC (F6J84_06640); 3-isopropylmalate/(R)-2-methylmalate dehydratase small subunit: leuD (F6J84_06645). Then: (2R,3S)-3-Isopropylmalate <=> 2-Isopropylmaleate + H2O (R04001, EC 4.2.1.33). Catalysed by 3-isopropylmalate/(R)-2-methylmalate dehydratase large subunit: leuC; 3-isopropylmalate/(R)-2-methylmalate dehydratase small subunit: leuD.
3. (2R,3S)-3-Isopropylmalate => 4-Methyl-2-oxopentanoate. (2R,3S)-3-Isopropylmalate + NAD+ <=> (2S)-2-Isopropyl-3-oxosuccinate + NADH + H+ (R04426, EC 1.1.1.85). Catalysed by 3-isopropylmalate dehydrogenase: F6J84_06355. Then: 4-Methyl-2-oxopentanoate + CO2 <=> (2S)-2-Isopropyl-3-oxosuccinate (R01652). Non-enzymatic.

Reaction sequence 3 (genes listed for only part of it)
1. Pyruvate => (R)-2-Methylmalate. Reaction R07399. No gene is listed for this step.
2. (R)-2-Methylmalate => 2-Methylmaleate. (R)-2-Methylmalate <=> 2-Methylmaleate + H2O (R03896, EC 4.2.1.35). Catalysed by 3-isopropylmalate/(R)-2-methylmalate dehydratase large subunit: leuC; 3-isopropylmalate/(R)-2-methylmalate dehydratase small subunit: leuD.
3. 2-Methylmaleate => D-erythro-3-Methylmalate. 2-Methylmaleate + H2O <=> D-erythro-3-Methylmalate (R03898, EC 4.2.1.35). Catalysed by 3-isopropylmalate/(R)-2-methylmalate dehydratase large subunit: leuC; 3-isopropylmalate/(R)-2-methylmalate dehydratase small subunit: leuD.
4. D-erythro-3-Methylmalate => 2-Oxobutanoate. 2-Oxobutanoate + CO2 + NADH + H+ <=> D-erythro-3-Methylmalate + NAD+ (R00994, EC 1.1.1.85). Catalysed by 3-isopropylmalate dehydrogenase: F6J84_06355.

Further reactions
  L-Threonine => 2-Oxobutanoate. L-Threonine <=> 2-Oxobutanoate + Ammonia (R00996, EC 4.3.1.19). Catalysed by threonine dehydratase: F6J84_05200.
  3-Methyl-2-oxobutanoic acid <=> L-Valine. L-Valine + Pyruvate <=> 3-Methyl-2-oxobutanoic acid + L-Alanine (R01215, EC 2.6.1.66). Catalysed by alanine-synthesizing transaminase: F6J84_11050.
  3-Methyl-2-oxobutanoic acid => L-Valine. L-Valine + H2O + NAD+ <=> 3-Methyl-2-oxobutanoic acid + Ammonia + NADH + H+ (R01434, EC 1.4.1.9). Catalysed by leucine dehydrogenase: F6J84_00645.
  (S)-3-Methyl-2-oxopentanoic acid => L-Isoleucine. L-Isoleucine + NAD+ + H2O <=> (S)-3-Methyl-2-oxopentanoic acid + Ammonia + NADH + H+ (R02196, EC 1.4.1.9). Catalysed by leucine dehydrogenase: F6J84_00645.
  L-Leucine <=> 4-Methyl-2-oxopentanoate. L-Leucine + H2O + NAD+ <=> 4-Methyl-2-oxopentanoate + Ammonia + NADH + H+ (R01088, EC 1.4.1.9). Catalysed by leucine dehydrogenase: F6J84_00645.
  L-Leucine <=> 4-Methyl-2-oxopentanoate. L-Leucine + 2-Oxoglutarate <=> 4-Methyl-2-oxopentanoate + L-Glutamate (R01090, EC 2.6.1.42). Catalysed by branched-chain amino acid aminotransferase: F6J84_06360.

Compounds on the reference map, across all species
Pyruvate; Acetyl-CoA; 2-Oxobutanoate; L-Leucine; 3-Methyl-2-oxobutanoic acid; L-Valine; L-Threonine; 4-Methyl-2-oxopentanoate; L-Isoleucine; (S)-3-Methyl-2-oxopentanoic acid; 2-Methylmaleate; alpha-Isopropylmalate; (R)-2-Methylmalate; 2-Isopropylmaleate; 3-Hydroxy-3-methyl-2-oxobutanoic acid; (2S)-2-Isopropyl-3-oxosuccinate; (R)-2,3-Dihydroxy-3-methylbutanoate; (2R,3S)-3-Isopropylmalate; (S)-2-Aceto-2-hydroxybutanoate; (R)-2,3-Dihydroxy-3-methylpentanoate; (S)-2-Acetolactate; D-erythro-3-Methylmalate; (R)-3-Hydroxy-3-methyl-2-oxopentanoate

Name of this pathway: Valine, leucine and isoleucine biosynthesis - Microbacterium caowuchunii
KEGG pathway mcaw00290
Class: Metabolism > Amino acid metabolism

Modules complete in this genome
  Valine/isoleucine biosynthesis, pyruvate => valine / 2-oxobutanoate => isoleucine (M00019)
  Isoleucine biosynthesis, threonine => 2-oxobutanoate => isoleucine (M00570)
  Leucine biosynthesis, 2-oxoisovalerate => 2-oxoisocaproate (M00432)

Related pathways
  Glycine, serine and threonine metabolism; Valine, leucine and isoleucine degradation; Pyruvate metabolism
